Phenylalanine, tyrosine and tryptophan biosynthesis in Saccharomyces eubayanus
Subsystem of ecModel_batch (Yeast-Species-GEMs, ec_Saccharomyces_eubayanus_GEM), a genome-scale metabolic model of Saccharomyces eubayanus. It holds 42 reactions and 18 genes.

reaction | equation | compartment | EC | gene rule | PMID
r_0020No1: 2-deoxy-D-arabino-heptulosonate 7-phosphate synthetase (No1) | D-erythrose 4-phosphate [mitochondrion] + H2O [mitochondrion] + phosphoenolpyruvate [mitochondrion] + 2.3742e-05 prot_A0A0L8RNZ6 [cytoplasm] => 7-phospho-2-dehydro-3-deoxy-D-arabino-heptonic acid [mitochondrion] + phosphate [mitochondrion] | several | - | ARO3 | -
r_0042No1: 3-deoxy-D-arabino-heptulosonate 7-phosphate synthetase (No1) | D-erythrose 4-phosphate + H2O + phosphoenolpyruvate + 2.3742e-05 prot_A0A0L8RNZ6 => 7-phospho-2-dehydro-3-deoxy-D-arabino-heptonic acid + phosphate | cytoplasm | - | ARO3 | -
r_0040: 3-dehydroquinate synthase | 7-phospho-2-dehydro-3-deoxy-D-arabino-heptonic acid => 3-dehydroquinate + phosphate | cytoplasm | 1.1.1.25, 2.5.1.19, 2.7.1.71, 4.2.1.10, 4.2.3.4 | ARO1 | -
r_0039: 3-dehydroquinate dehydratase | 3-dehydroquinate => 3-dehydroshikimate + H2O | cytoplasm | 1.1.1.25, 2.5.1.19, 2.7.1.71, 4.2.1.10, 4.2.3.4 | ARO1 | -
r_0996: shikimate dehydrogenase | 3-dehydroshikimate + H+ + NADPH => NADP(+) + shikimate | cytoplasm | 1.1.1.25, 2.5.1.19, 2.7.1.71, 4.2.1.10, 4.2.3.4 | ARO1 | -
r_0939No1: prephenate dehydrogenase (NADP) (No1) | NADP(+) + prephenate + 1.0562e-05 prot_A0A0L8RME2 => 3-(4-hydroxyphenyl)pyruvate + CO2 + NADPH | cytoplasm | - | TYR1 | -
r_1063: tyrosine transaminase | 3-(4-hydroxyphenyl)pyruvate + L-glutamate => 2-oxoglutarate + L-tyrosine | cytoplasm | 2.6.1.39, 2.6.1.57 | ARO8 | -
r_0851: phenylalanine transaminase | 2-oxoglutarate + L-phenylalanine => keto-phenylpyruvate + L-glutamate | cytoplasm | 2.6.1.39, 2.6.1.57 | ARO8 | -
r_2118: tryptophan transaminase | keto-phenylpyruvate + L-tryptophan => indole-3-pyruvate + L-phenylalanine | cytoplasm | 2.6.1.57, 2.6.1.7 | ARO9 | -
r_2117: phenylalanine transaminase | L-phenylalanine + pyruvate => keto-phenylpyruvate + L-alanine | cytoplasm | 2.6.1.57, 2.6.1.7 | ARO9 | -
r_0851_REV: phenylalanine transaminase (reversible) | keto-phenylpyruvate + L-glutamate => 2-oxoglutarate + L-phenylalanine | cytoplasm | 2.6.1.39, 2.6.1.57 | ARO8 | -
r_1056: tryptophan transaminase | 2-oxoglutarate + L-tryptophan => indole-3-pyruvate + L-glutamate | cytoplasm | 2.6.1.39, 2.6.1.57 | ARO8 | -
r_0018: 2-aminoadipate transaminase | 2-oxoadipic acid + L-glutamate => 2-oxoglutarate + L-2-aminoadipate | cytoplasm | 2.6.1.39, 2.6.1.57, 2.6.1.7 | YER152C or ARO8 or BNA3 | -
r_0018_REV: 2-aminoadipate transaminase (reversible) | 2-oxoglutarate + L-2-aminoadipate => 2-oxoadipic acid + L-glutamate | cytoplasm | 2.6.1.39, 2.6.1.57, 2.6.1.7 | YER152C or ARO8 or BNA3 | -
r_0538: histidinol-phosphate transaminase | 3-(imidazol-4-yl)-2-oxopropyl dihydrogen phosphate + L-glutamate => 2-oxoglutarate + L-histidinol phosphate | cytoplasm | 2.6.1.9 | HIS5 | -
r_1063_REV: tyrosine transaminase (reversible) | 2-oxoglutarate + L-tyrosine => 3-(4-hydroxyphenyl)pyruvate + L-glutamate | cytoplasm | 2.6.1.39, 2.6.1.57 | ARO8 | -
r_2119: tyrosine transaminase | 3-(4-hydroxyphenyl)pyruvate + L-alanine => L-tyrosine + pyruvate | cytoplasm | 2.6.1.57, 2.6.1.7 | ARO9 | -
r_2119_REV: tyrosine transaminase (reversible) | L-tyrosine + pyruvate => 3-(4-hydroxyphenyl)pyruvate + L-alanine | cytoplasm | 2.6.1.57, 2.6.1.7 | ARO9 | -
r_2117_REV: phenylalanine transaminase (reversible) | keto-phenylpyruvate + L-alanine => L-phenylalanine + pyruvate | cytoplasm | 2.6.1.57, 2.6.1.7 | ARO9 | -
arm_r_0216_REV: aspartate transaminase (reversible) (arm) | L-glutamate + oxaloacetate => pmet_r_0216_REV | cytoplasm | - | AAT2 or AAT1 | -
r_0216_REVNo1: aspartate transaminase (reversible) (No1) | 4.8393e-07 prot_A0A0L8REV9 + pmet_r_0216_REV => 2-oxoglutarate + L-aspartate | cytoplasm | - | AAT2 | -
arm_r_0216: aspartate transaminase (arm) | 2-oxoglutarate + L-aspartate => pmet_r_0216 | cytoplasm | - | AAT2 or AAT1 | -
r_0216No1: aspartate transaminase (No1) | pmet_r_0216 + 8.6266e-07 prot_A0A0L8REV9 => L-glutamate + oxaloacetate | cytoplasm | - | AAT2 | -
r_0216No2: aspartate transaminase (No2) | pmet_r_0216 + 8.6266e-07 prot_A0A0L8RFL6 => L-glutamate + oxaloacetate | cytoplasm | - | AAT1 | -
r_0681No1: L-erythro-4-hydroxyglutamate:2-oxoglutarate aminotransferase (No1) | 2-oxoglutarate + erythro-4-hydroxy-L-glutamic acid + 8.6266e-07 prot_A0A0L8REV9 => 4-hydroxy-2-oxoglutarate + L-glutamate | cytoplasm | - | AAT2 | -
r_0216_REVNo2: aspartate transaminase (reversible) (No2) | 4.8393e-07 prot_A0A0L8RFL6 + pmet_r_0216_REV => 2-oxoglutarate + L-aspartate | cytoplasm | - | AAT1 | -
r_0997: shikimate kinase | ATP + shikimate => 3-phosphoshikimic acid + ADP + H+ | cytoplasm | 1.1.1.25, 2.5.1.19, 2.7.1.71, 4.2.1.10, 4.2.3.4 | ARO1 | -
r_0065: 3-phosphoshikimate 1-carboxyvinyltransferase | 3-phosphoshikimic acid + phosphoenolpyruvate => 5-O-(1-carboxyvinyl)-3-phosphoshikimic acid + phosphate | cytoplasm | 1.1.1.25, 2.5.1.19, 2.7.1.71, 4.2.1.10, 4.2.3.4 | ARO1 | -
r_0279No1: chorismate synthase (No1) | 5-O-(1-carboxyvinyl)-3-phosphoshikimic acid + 0.00031928 prot_A0A0L8RIW7 => chorismate + phosphate | cytoplasm | - | ARO2 | -
r_0203: anthranilate synthase | chorismate + L-glutamine => anthranilate + H+ + L-glutamate + pyruvate | cytoplasm | 4.1.3.27 | TRP2 and TRP3 | -
r_0202: anthranilate phosphoribosyltransferase | anthranilate + PRPP => diphosphate + N-(5-phospho-beta-D-ribosyl)anthranilate | cytoplasm | 2.4.2.18 | TRP4 | -
r_0913: phosphoribosylanthranilate isomerase | N-(5-phospho-beta-D-ribosyl)anthranilate => 1-(2-carboxyphenylamino)-1-deoxy-D-ribulose 5-phosphate | cytoplasm | 5.3.1.24 | TRP1 | -
r_0566: indole-3-glycerol-phosphate synthase | 1-(2-carboxyphenylamino)-1-deoxy-D-ribulose 5-phosphate + H+ => 1-C-(indol-3-yl)glycerol 3-phosphate + CO2 + H2O | cytoplasm | 4.1.1.48, 4.1.3.27 | TRP3 | -
r_1055No1: tryptophan synthase (indoleglycerol phosphate) (No1) | 1-C-(indol-3-yl)glycerol 3-phosphate + L-serine + 0.012456 prot_A0A0L8RJY3 => glyceraldehyde 3-phosphate + H2O + L-tryptophan | cytoplasm | - | TRP5 | -
r_0278No1: chorismate mutase (No1) | chorismate + 7.6947e-07 prot_A0A0L8RA75 => prephenate | cytoplasm | - | ARO7 | -
r_0938: prephenate dehydratase | H+ + prephenate => CO2 + H2O + keto-phenylpyruvate | cytoplasm | 4.2.1.51 | PHA2 | -
r_0217No1: aspartate transaminase (No1) | L-glutamate [mitochondrion] + oxaloacetate [mitochondrion] + 4.8393e-07 prot_A0A0L8RFL6 [cytoplasm] => 2-oxoglutarate [mitochondrion] + L-aspartate [mitochondrion] | several | - | AAT1 | -
r_0682No1: L-erythro-4-hydroxyglutamate:2-oxoglutarate aminotransferase (No1) | 2-oxoglutarate [mitochondrion] + erythro-4-hydroxy-L-glutamic acid [mitochondrion] + 8.6266e-07 prot_A0A0L8RFL6 [cytoplasm] => 4-hydroxy-2-oxoglutarate [mitochondrion] + L-glutamate [mitochondrion] | several | - | AAT1 | -
r_0218No1: aspartate transaminase (No1) | 2-oxoglutarate [peroxisome] + L-aspartate [peroxisome] + 8.6266e-07 prot_A0A0L8REV9 [cytoplasm] => L-glutamate [peroxisome] + oxaloacetate [peroxisome] | several | - | AAT2 | -
r_1065No1: tyrosine transaminase (No1) | 3-(4-hydroxyphenyl)pyruvate [peroxisome] + L-glutamate [peroxisome] + 1.9841e-05 prot_A0A0L8REV9 [cytoplasm] => 2-oxoglutarate [peroxisome] + L-tyrosine [peroxisome] | several | - | AAT2 | -
r_0683No1: L-erythro-4-hydroxyglutamate:2-oxoglutarate aminotransferase (No1) | 2-oxoglutarate [peroxisome] + erythro-4-hydroxy-L-glutamic acid [peroxisome] + 8.6266e-07 prot_A0A0L8REV9 [cytoplasm] => 4-hydroxy-2-oxoglutarate [peroxisome] + L-glutamate [peroxisome] | several | - | AAT2 | -
r_0218_REVNo1: aspartate transaminase (reversible) (No1) | L-glutamate [peroxisome] + oxaloacetate [peroxisome] + 4.8393e-07 prot_A0A0L8REV9 [cytoplasm] => 2-oxoglutarate [peroxisome] + L-aspartate [peroxisome] | several | - | AAT2 | -